A KEGG organism pathway
Organism: Natronosalvus rutilus (Prokaryotes > Archaea > Methanobacteriota > Natronosalvus)
Genes are placed on KEGG's reference pathway by orthology. The organism may not use every step.

Reactions:
  Nitrite => Nitric oxide. Nitric oxide + H2O + Ferricytochrome c <=> Nitrite + Ferrocytochrome c + H+ (R00783, EC 1.7.2.1). Catalysed by nitrite reductase (NO-forming): nirK (NGM29_10365).
  Nitrite => Nitric oxide. Nitric oxide + H2O + Oxidized azurin <=> Nitrite + Reduced azurin + H+ (R00785, EC 1.7.2.1). Catalysed by nitrite reductase (NO-forming): nirK.
  Nitrite => Ammonia. Ammonia + 2 H2O + 6 Oxidized ferredoxin <=> Nitrite + 6 Reduced ferredoxin + 6 H+ (R00790, EC 1.7.7.1). Catalysed by ferredoxin-nitrite reductase: NGM29_02950, NGM29_04675.
  Ammonia => L-Glutamine. ATP + L-Glutamate + Ammonia <=> ADP + Orthophosphate + L-Glutamine (R00253, EC 6.3.1.2). Catalysed by glutamine synthetase: glnA (NGM29_04405).
  L-Glutamine => L-Glutamate. 2 L-Glutamate + 2 Oxidized ferredoxin <=> L-Glutamine + 2-Oxoglutarate + 2 Reduced ferredoxin + 2 H+ (R00021, EC 1.4.7.1). Catalysed by glutamate synthase (ferredoxin): gltB (NGM29_09860).
  L-Glutamate <=> Ammonia. L-Glutamate + NAD+ + H2O <=> 2-Oxoglutarate + Ammonia + NADH + H+ (R00243, EC 1.4.1.3). Catalysed by glutamate dehydrogenase (NAD(P)+): NGM29_17385, NGM29_17395.
  L-Glutamate <=> Ammonia. L-Glutamate + NADP+ + H2O <=> 2-Oxoglutarate + Ammonia + NADPH + H+ (R00248, EC 1.4.1.3). Catalysed by glutamate dehydrogenase (NAD(P)+): NGM29_17385, NGM29_17395.
  CO2 => HCO3-. HCO3- + H+ <=> CO2 + H2O (R10092, EC 4.2.1.1). Catalysed by carbonic anhydrase: NGM29_03120.

This pathway is Nitrogen metabolism - Natronosalvus rutilus.
KEGG pathway sawl00910
Class: Metabolism > Energy metabolism
